Pectin biosynthesis in Actinidia chinensis var. chinensis

Class: Glycan metabolism. Proteins placed by automatic annotation (unreviewed entries).

Other members. Genes: CEY00_Acc31956 (A0A2R6P6V2), CEY00_Acc30755 (A0A2R6P9L6), CEY00_Acc30810 (A0A2R6P9X6), CEY00_Acc29297 (A0A2R6PCI0), CEY00_Acc26020 (A0A2R6PQK9), CEY00_Acc20500 (A0A2R6Q9R7), CEY00_Acc19022 (A0A2R6QC89), CEY00_Acc19435 (A0A2R6QDE4), CEY00_Acc19498 (A0A2R6QDY3), CEY00_Acc18371 (A0A2R6QHA8), CEY00_Acc07186 (A0A2R6QI04), CEY00_Acc14603 (A0A2R6QS99), CEY00_Acc14722 (A0A2R6QSK1), CEY00_Acc13729 (A0A2R6QWU6), CEY00_Acc10868 (A0A2R6R721), CEY00_Acc09077 (A0A2R6R9G2), CEY00_Acc05781 (A0A2R6RKG0), CEY00_Acc05834 (A0A2R6RKJ6), CEY00_Acc03089 (A0A2R6RS25), CEY00_Acc03133 (A0A2R6RS30), CEY00_Acc04062 (A0A2R6RUE7), CEY00_Acc01918 (A0A2R6RXS8), CEY00_Acc02314 (A0A2R6RYL1)
